L-valine degradation in Jiella endophytica

Class: Amino-acid degradation. Proteins placed by automatic annotation (unreviewed entries).

Member: 3-hydroxyisobutyrate dehydrogenase (EC 1.1.1.31). Genes: mmsB (E3C22_23635, A0A4Y8R8Z0)
  3-hydroxy-2-methylpropanoate + NAD(+) = 2-methyl-3-oxopropanoate + NADH + H(+) [RHEA:17681]
